L-arginine biosynthesis in Streptococcus macacae NCTC 11558

Class: Amino-acid biosynthesis. Proteins placed by automatic annotation (unreviewed entries).

Sub-pathway: N(2)-acetyl-L-ornithine from L-glutamate
Step 1 of 4: amino-acid N-acetyltransferase (EC 2.3.1.1); glutamate N-acetyltransferase (EC 2.3.1.35). Genes: argJ (STRMA_1061, G5JUS1)
  L-glutamate + acetyl-CoA = N-acetyl-L-glutamate + CoA + H(+) [RHEA:24292]
  N(2)-acetyl-L-ornithine + L-glutamate = N-acetyl-L-glutamate + L-ornithine [RHEA:15349]
Step 2 of 4: acetylglutamate kinase (EC 2.7.2.8). Genes: argB (STRMA_1060, G5JUS0)
  N-acetyl-L-glutamate + ATP = N-acetyl-L-glutamyl 5-phosphate + ADP [RHEA:14629]
Step 3 of 4: N-acetyl-gamma-glutamyl-phosphate reductase (EC 1.2.1.38). Genes: argC (STRMA_1062, G5JUS2)
  N-acetyl-L-glutamate 5-semialdehyde + phosphate + NADP(+) = N-acetyl-L-glutamyl 5-phosphate + NADPH + H(+) [RHEA:21588]
Step 4 of 4: acetylornithine transaminase (EC 2.6.1.11). Genes: argD (STRMA_1059, G5JUR9)
  N(2)-acetyl-L-ornithine + 2-oxoglutarate = N-acetyl-L-glutamate 5-semialdehyde + L-glutamate [RHEA:18049]

Sub-pathway: carbamoyl phosphate from bicarbonate
Step 1 of 1: carbamoyl-phosphate synthase (glutamine-hydrolyzing) (EC 6.3.5.5). Genes: carA (STRMA_0525, G5JZA6)
  hydrogencarbonate + L-glutamine + 2 ATP + H2O = carbamoyl phosphate + L-glutamate + 2 ADP + phosphate + 2 H(+) [RHEA:18633]
  L-glutamine + H2O = L-glutamate + NH4(+) [RHEA:15889]
Step 1 of 1: carbamoyl-phosphate synthase (glutamine-hydrolyzing) (EC 6.3.5.5); carbamoyl-phosphate synthase (ammonia) (EC 6.3.4.16). Genes: carB (STRMA_0526, G5JZA7)
  hydrogencarbonate + L-glutamine + 2 ATP + H2O = carbamoyl phosphate + L-glutamate + 2 ADP + phosphate + 2 H(+) [RHEA:18633]
  hydrogencarbonate + NH4(+) + 2 ATP = carbamoyl phosphate + 2 ADP + phosphate + 2 H(+) [RHEA:18029]

Sub-pathway: L-arginine from L-ornithine and carbamoyl phosphate
Step 2 of 3: argininosuccinate synthase (EC 6.3.4.5). Genes: argG (STRMA_1888, G5JWE2)
  L-citrulline + L-aspartate + ATP = 2-(N(omega)-L-arginino)succinate + AMP + diphosphate + H(+) [RHEA:10932]
Step 3 of 3: argininosuccinate lyase (EC 4.3.2.1). Genes: argH (STRMA_1889, G5JWE3)
  2-(N(omega)-L-arginino)succinate = fumarate + L-arginine [RHEA:24020]

Not placed at a step:
Other members. Genes: argR (STRMA_1137, G5JVW9), argR (STRMA_1543, G5JX00)
